AGORA2 Proteus vulgaris ATCC 49132: Glyoxylate and dicarboxylate metabolism
Organism: Proteus vulgaris ATCC 49132
6 reactions and 9 genes.
Reactions are grouped by the subsystem they have in other AGORA2 strains.

reaction | equation | compartment | EC | gene rule | PMID
FDH: Formate Dehydrogenase | Formate + Nicotinamide adenine dinucleotide → Carbon dioxide + Nicotinamide adenine dinucleotide - reduced | cytoplasm | 1.2.1.2 | Proteus_vulgaris_ATCC_49132__.RAST.CDS.722 or Proteus_vulgaris_ATCC_49132__.RAST.CDS.721 or Proteus_vulgaris_ATCC_49132__.RAST.CDS.724 or Proteus_vulgaris_ATCC_49132__.RAST.CDS.723 or Proteus_vulgaris_ATCC_49132__.RAST.CDS.720 | -
GLXS: Glyoxylate synthase, reversible | Coenzyme A + proton + L-malate ⇌ Acetyl-CoA + glyoxylate + Water | cytoplasm | 2.3.3.9 | Proteus_vulgaris_ATCC_49132__.RAST.CDS.1403 | -
GLXO1: Glyoxylate Oxidase | glyoxylate + Water + Nicotinamide adenine dinucleotide → 2 proton + Nicotinamide adenine dinucleotide - reduced + oxalate(2-) | cytoplasm | - | Proteus_vulgaris_ATCC_49132__.RAST.CDS.1694 | -
GLYCLTDx: Glycolate dehydrogenase (NAD) | glyoxylate + proton + Nicotinamide adenine dinucleotide - reduced → glycolate + Nicotinamide adenine dinucleotide | cytoplasm | 1.1.1.26 | Proteus_vulgaris_ATCC_49132__.RAST.CDS.1576 and Proteus_vulgaris_ATCC_49132__.RAST.CDS.1576 | -
GLYCLTDy: Glycolate Dehydrogenase (NADP) | glyoxylate + proton + Nicotinamide adenine dinucleotide phosphate - reduced → glycolate + Nicotinamide adenine dinucleotide phosphate | cytoplasm | 1.1.1.79 | Proteus_vulgaris_ATCC_49132__.RAST.CDS.1576 and Proteus_vulgaris_ATCC_49132__.RAST.CDS.1576 | -
PGLYCP: Phosphoglycolate Phosphatase | 2-phosphonatoglycolate(3-) + Water → glycolate + hydrogenphosphate | cytoplasm | 3.1.3.18 | Proteus_vulgaris_ATCC_49132__.RAST.CDS.782 | -

Genes: Proteus_vulgaris_ATCC_49132__.RAST.CDS.722, Proteus_vulgaris_ATCC_49132__.RAST.CDS.721, Proteus_vulgaris_ATCC_49132__.RAST.CDS.724, Proteus_vulgaris_ATCC_49132__.RAST.CDS.723, Proteus_vulgaris_ATCC_49132__.RAST.CDS.720, Proteus_vulgaris_ATCC_49132__.RAST.CDS.1694, Proteus_vulgaris_ATCC_49132__.RAST.CDS.1403, Proteus_vulgaris_ATCC_49132__.RAST.CDS.1576, Proteus_vulgaris_ATCC_49132__.RAST.CDS.782